A KEGG organism pathway
Organism: Boleophthalmus pectinirostris (great blue-spotted mudskipper) (Eukaryotes > Animals > Fishes > other Teleostei)
Derived from the reference map by orthology, which does not show that the pathway is active here.

Reaction sequence 1:
Step 1: [Protein]-L-serine => (Xyl)1 (Ser)1. UDP-D-xylose + [Protein]-L-serine <=> UDP + G00154 (R05925, EC 2.4.2.26). Catalysed by protein xylosyltransferase: 110154460, xylt2 (110158203), xylt1 (110175714).
Step 2: (Xyl)1 (Ser)1 => (Gal)1 (Xyl)1 (Ser)1. UDP-D-galactose + G00154 <=> UDP + G00155 (R05926, EC 2.4.1.133). Catalysed by xylosylprotein 4-beta-galactosyltransferase: b4galt7 (110166076).
Step 3: (Gal)1 (Xyl)1 (Ser)1 => (Gal)2 (Xyl)1 (Ser)1. UDP-D-galactose + G00155 <=> UDP + G00156 (R05927, EC 2.4.1.134). Catalysed by galactosylxylosylprotein 3-beta-galactosyltransferase: b3galt6 (110165823).
Step 4: (Gal)2 (Xyl)1 (Ser)1 => (Gal)2 (GlcA)1 (Xyl)1 (Ser)1. UDP-D-glucuronate + G00156 <=> UDP + G00157 (R05928, EC 2.4.1.135). Catalysed by galactosylgalactosylxylosylprotein 3-beta-glucuronosyltransferase 3: b3gat3 (110156246).

Reaction sequence 2:
Step 1: (Gal)2 (GlcA)1 (Xyl)1 (Ser)1 => (Gal)2 (GalNAc)1 (GlcA)1 (Xyl)1 (Ser)1. UDP-N-acetyl-D-galactosamine + G00157 <=> UDP + G00158 (R05929, EC 2.4.1.174). Catalysed by chondroitin sulfate N-acetylgalactosaminyltransferase 1/2: csgalnact1a (110157439), csgalnact2 (110162232), 110167048.
Step 2: (Gal)2 (GalNAc)1 (GlcA)1 (Xyl)1 (Ser)1 => (Gal)2 (GalNAc)1 (GlcA)2 (Xyl)1 (Ser)1. UDP-D-glucuronate + G00158 <=> UDP + G00159 (R05931, EC 2.4.1.226). Catalysed by chondroitin polymerizing factor: chpfa (110156154); chondroitin polymerizing factor 2: chpf2 (110170036); chondroitin sulfate synthase: chsy1 (110162594).
Step 3: (Gal)2 (GalNAc)1 (GlcA)2 (Xyl)1 (Ser)1 => (Gal)2 (GalNAc)2 (GlcA)2 (Xyl)1 (Ser)1. UDP-N-acetyl-D-galactosamine + G00159 <=> UDP + G00160 (R05932, EC 2.4.1.175). Catalysed by chondroitin polymerizing factor: chpfa; chondroitin sulfate synthase: chsy1.

Further reactions:
* Chondroitin <=> Dermatan (R04104, EC 5.1.3.19). Catalysed by chondroitin-glucuronate 5-epimerase: dsel (110165538), dse (110166647).

Other genes on the map:
* 110157995: carbohydrate sulfotransferase 11-like [K01017; EC 2.8.2.5]
* chst11 (110159100): carbohydrate sulfotransferase 11 [K01017; EC 2.8.2.5]
* 110165816: carbohydrate sulfotransferase 11-like [K01017; EC 2.8.2.5]
* 110169106: carbohydrate sulfotransferase 3-like [K01020; EC 2.8.2.17]
* chst3a (110173627): carbohydrate sulfotransferase 3 [K01020; EC 2.8.2.17]
* usta (110154998): uronyl 2-sulfotransferase [K03193; EC 2.8.2.-]
* chst12a (110162319): carbohydrate sulfotransferase 12 [K04742; EC 2.8.2.5]
* chst7 (110154740): carbohydrate sulfotransferase 7 [K04743; EC 2.8.2.17]
* chst14 (110154819): carbohydrate sulfotransferase 14 isoform X1 [K08105; EC 2.8.2.35]
* chst15a (110165469): carbohydrate sulfotransferase 15 [K08106; EC 2.8.2.33]

The pathway described above: Glycosaminoglycan biosynthesis - chondroitin sulfate / dermatan sulfate - Boleophthalmus pectinirostris (great blue-spotted mudskipper)
KEGG pathway bpec00532
Class: Metabolism > Glycan biosynthesis and metabolism

Glycosaminoglycans (GAGs) are linear polysaccharide chains consisting of repeating disaccharide units and form proteglycans by covalently attaching to their core proteins. Chondroitin sulfate (CS) is a glycosaminoglycan with the disaccharide unit of beta-D-galactosamine (GalNAc) and beta-D-glucuronic acid (GlcA), and often modified with ester-linked sulfate at certain positions. Dermatan sulfate (DS) is a modified form of CS, in which a portion of D-glucuronate residues is epimerized to L-iduronates (IdoA). CS and DS are linked to serine residues in core proteins via a linkage tetrasaccharide formed by the transfer of xylose and three more residues. The assembly process of CS is initiated by transferring GalNAc residue to the linkage tetrasaccharide. The polymerization is catalyzed by bifunctional enzymes (chondroitin synthases) possessing both beta 1,3 glucuronosyltransferase and beta 1,4 N-acetylgalactosaminyltransferase activities. Chondroitin polymerization also requires the action of the chondroitin polymerizing factor. There are various O-sulfation patterns in CS and DS, where 4-O sulfation and 6-O sulfation of GalNAc and 2-O-sulfation of the uronic acids (GlcA / IdoA) are mainly found.

Modules complete in this genome:
* Glycosaminoglycan biosynthesis, linkage tetrasaccharide (M00057)
* Glycosaminoglycan biosynthesis, chondroitin sulfate backbone (M00058)
